# Pentose and glucuronate interconversions - Clostridium butyricum
KEGG pathway cbut00040
Organism: Clostridium butyricum (Prokaryotes > Bacteria > Clostridia > Clostridium)
Derived from the reference map by orthology, which does not show that the pathway is active here.
Class: Metabolism > Carbohydrate metabolism

Galacturonate degradation, bacteria, galacturonate => pyruvate + glyceraldehyde-3P (module M00631, complete in this genome):
1) D-Galacturonate <=> D-Tagaturonate (R01983, EC 5.3.1.12). Catalysed by glucuronate isomerase: ATN24_11475.
2) D-Tagaturonate => D-Altronate. D-Altronate + NAD+ <=> D-Tagaturonate + NADH + H+ (R02555, EC 1.1.1.58). Catalysed by tagaturonate reductase: ATN24_11460.
3) D-Altronate => 2-Dehydro-3-deoxy-D-gluconate. D-Altronate <=> 2-Dehydro-3-deoxy-D-gluconate + H2O (R01540, EC 4.2.1.7). Catalysed by altronate hydrolase: ATN24_11455.
4) 2-Dehydro-3-deoxy-D-gluconate <=> 2-Dehydro-3-deoxy-6-phospho-D-gluconate. ATP + 2-Dehydro-3-deoxy-D-gluconate <=> ADP + 2-Dehydro-3-deoxy-6-phospho-D-gluconate (R01541, EC 2.7.1.45). Catalysed by 2-dehydro-3-deoxygluconokinase: ATN24_11465, ATN24_13295.
5) 2-Dehydro-3-deoxy-6-phospho-D-gluconate <=> Pyruvate + D-Glyceraldehyde 3-phosphate. 2-Dehydro-3-deoxy-6-phospho-D-gluconate <=> D-Glyceraldehyde 3-phosphate + Pyruvate (R05605, EC 4.1.2.14). Catalysed by 2-dehydro-3-deoxyphosphogluconate aldolase / (4S)-4-hydroxy-2-oxoglutarate aldolase: ATN24_11470, ATN24_13290.

Further reactions:
* UDP-glucose <=> UDP-glucuronate. UDP-glucose + H2O + 2 NAD+ <=> UDP-glucuronate + 2 NADH + 2 H+ (R00286, EC 1.1.1.22). Catalysed by UDPglucose 6-dehydrogenase: ATN24_12755.
* D-Xylulose <=> D-Xylulose 5-phosphate. ATP + D-Xylulose <=> ADP + D-Xylulose 5-phosphate (R01639, EC 2.7.1.17). Catalysed by xylulokinase: ATN24_17810.
* D-Glucuronate <=> D-Fructuronate (R01482, EC 5.3.1.12). Catalysed by glucuronate isomerase: ATN24_11475.
* Pectate => 4-(4-Deoxy-alpha-D-gluc-4-enuronosyl)-D-galacturonate. Pectate <=> 4-(4-Deoxy-alpha-D-gluc-4-enuronosyl)-D-galacturonate + Pectate (R02361, EC 4.2.2.9). Catalysed by pectate disaccharide-lyase: ATN24_17765.
* 5-Dehydro-4-deoxy-D-glucuronate <=> (4S)-4,6-Dihydroxy-2,5-dioxohexanoate (R04383, EC 5.3.1.17). Catalysed by 4-deoxy-L-threo-5-hexosulose-uronate ketol-isomerase: ATN24_00910.
* 2-Dehydro-3-deoxy-D-gluconate <=> (4S)-4,6-Dihydroxy-2,5-dioxohexanoate. 2-Dehydro-3-deoxy-D-gluconate + NAD+ <=> (4S)-4,6-Dihydroxy-2,5-dioxohexanoate + NADH + H+ (R01542, EC 1.1.1.127). Catalysed by 2-dehydro-3-deoxy-D-gluconate 5-dehydrogenase: ATN24_11450.
* D-Ribulose 5-phosphate <=> D-Xylulose 5-phosphate (R01529, EC 5.1.3.1). Catalysed by ribulose-phosphate 3-epimerase: ATN24_14380, ATN24_07395.
* L-Arabinose <=> L-Ribulose (R01761, EC 5.3.1.4). Catalysed by L-arabinose isomerase: ATN24_14875.
* L-Ribulose 5-phosphate <=> L-Xylulose 5-phosphate (R03244, EC 5.1.3.22). Catalysed by L-ribulose-5-phosphate 3-epimerase: ATN24_14400.
* L-Ribulose 5-phosphate <=> D-Xylulose 5-phosphate (R05850, EC 5.1.3.4). Catalysed by L-ribulose-5-phosphate 4-epimerase: araD (ATN24_14405), araD (ATN24_14865), ATN24_08120, ATN24_12610.

Modules complete in this genome:
* Galacturonate degradation, bacteria, galacturonate => pyruvate + glyceraldehyde-3P (M00631)
